LOC103855757 targets
Brassica rapa, PlantRegMap

Product: transcription factor TCP17
Method: promoter motif matches that lie in conserved elements or pass the FunTFBS conservation filter

Targets with a functional binding site (FunTFBS) (79):
LOC103827730, LOC103828365, LOC103828703, LOC103828949, LOC103828965, LOC103829396, LOC103829583, LOC103829588, LOC103830217, LOC103830324, LOC103830788, LOC103832402, LOC103832435, LOC103832772, LOC103835097, LOC103835214, LOC103836199, LOC103838092, LOC103839000, LOC103839181, LOC103839452, LOC103840314, LOC103840805, LOC103841989, LOC103842104,
LOC103842517, LOC103842791, LOC103843960, LOC103844673, LOC103844854, LOC103844881, LOC103845084, LOC103845573, LOC103846045, LOC103846673, LOC103847319, LOC103848434, LOC103850167, LOC103850266, LOC103850469, LOC103851347, LOC103851352, LOC103851422, LOC103852049, LOC103853763, LOC103855775, LOC103856486, LOC103856499, LOC103858285, LOC103859237,
LOC103859344, LOC103859796, LOC103861527, LOC103861950, LOC103862055, LOC103862112, LOC103862496, LOC103862744, LOC103863021, LOC103863965, LOC103864425, LOC103864509, LOC103865390, LOC103865897, LOC103866427, LOC103866773, LOC103867162, LOC103869873, LOC103870318, LOC103870482, LOC103870791, LOC103871384, LOC103872022, LOC103872528, LOC103872618,
LOC103873891, LOC103875029, LOC103875434, TRNAG-GCC

Targets with a motif in a conserved element (369):
LOC103827567, LOC103827569, LOC103827725, LOC103828119, LOC103828203, LOC103828594, LOC103828682, LOC103828784, LOC103829245, LOC103829405, LOC103830338, LOC103830362, LOC103830513, LOC103830542, LOC103830546, LOC103830575, LOC103830879, LOC103830880, LOC103831002, LOC103831353, LOC103831555, LOC103831647, LOC103831648, LOC103831731, LOC103831958,
LOC103831970, LOC103831997, LOC103832022, LOC103832103, LOC103832143, LOC103832189, LOC103832379, LOC103832385, LOC103832503, LOC103833095, LOC103833108, LOC103833417, LOC103833546, LOC103834045, LOC103834156, LOC103834388, LOC103834394, LOC103834412, LOC103834513, LOC103834526, LOC103834643, LOC103834685, LOC103834713, LOC103834804, LOC103835033,
LOC103835147, LOC103835192, LOC103835211, LOC103835242, LOC103835252, LOC103835374, LOC103835456, LOC103835577, LOC103835638, LOC103835660, LOC103835907, LOC103836007, LOC103836027, LOC103836048, LOC103836130, LOC103836259, LOC103836284, LOC103836380, LOC103836413, LOC103836506, LOC103836508, LOC103836694, LOC103836837, LOC103836838, LOC103837018,
LOC103837184, LOC103837254, LOC103837314, LOC103837362, LOC103837363, LOC103837398, LOC103837516, LOC103837642, LOC103837833, LOC103837893, LOC103838461, LOC103839019, LOC103839051, LOC103839099, LOC103839184, LOC103839526, LOC103839540, LOC103839792, LOC103839912, LOC103840483, LOC103840704, LOC103840911, LOC103841270, LOC103841545, LOC103841585,
LOC103841586, LOC103841588, LOC103841612, LOC103841613, LOC103841859, LOC103841963, LOC103842210, LOC103842604, LOC103842698, LOC103842813, LOC103843021, LOC103843071, LOC103843131, LOC103843214, LOC103843486, LOC103843489, LOC103843604, LOC103843700, LOC103843744, LOC103843753, LOC103843805, LOC103843819, LOC103843999, LOC103844056, LOC103844091,
LOC103844092, LOC103844474, LOC103844503, LOC103844566, LOC103844616, LOC103844805, LOC103844945, LOC103844959, LOC103844988, LOC103844998, LOC103845059, LOC103845060, LOC103845155, LOC103845246, LOC103845257, LOC103845328, LOC103845359, LOC103845599, LOC103845778, LOC103845823, LOC103845862, LOC103845871, LOC103845880, LOC103845931, LOC103846339,
LOC103846348, LOC103846349, LOC103846413, LOC103846502, LOC103846509, LOC103846561, LOC103846562, LOC103846737, LOC103846902, LOC103846904, LOC103846983, LOC103847372, LOC103847465, LOC103847514, LOC103848114, LOC103848751, LOC103848900, LOC103849025, LOC103849475, LOC103849567, LOC103849735, LOC103849746, LOC103849760, LOC103850065, LOC103850694,
LOC103850861, LOC103850865, LOC103851137, LOC103851301, LOC103851382, LOC103851601, LOC103851688, LOC103851896, LOC103852012, LOC103852124, LOC103852304, LOC103852424, LOC103852843, LOC103853232, LOC103853341, LOC103854002, LOC103854195, LOC103854389, LOC103854431, LOC103854432, LOC103854682, LOC103854785, LOC103854794, LOC103854970, LOC103854982,
LOC103855435, LOC103855607, LOC103855608, LOC103855693, LOC103855713, LOC103855714, LOC103855723, LOC103855851, LOC103855994, LOC103856086, LOC103856121, LOC103856134, LOC103856378, LOC103856399, LOC103856447, LOC103856650, LOC103856709, LOC103856888, LOC103856983, LOC103857045, LOC103857259, LOC103857285, LOC103857483, LOC103858023, LOC103858147,
LOC103858439, LOC103858598, LOC103858703, LOC103858941, LOC103859122, LOC103859230, LOC103859446, LOC103859491, LOC103859509, LOC103859512, LOC103859706, LOC103859920, LOC103860247, LOC103860516, LOC103860644, LOC103860664, LOC103860731, LOC103860930, LOC103861026, LOC103861077, LOC103861139, LOC103861253, LOC103861335, LOC103861403, LOC103861436,
LOC103861506, LOC103861573, LOC103861574, LOC103861694, LOC103861975, LOC103862106, LOC103862243, LOC103862369, LOC103862378, LOC103862446, LOC103862460, LOC103862506, LOC103862568, LOC103862653, LOC103862710, LOC103862873, LOC103863270, LOC103863299, LOC103863915, LOC103864328, LOC103864615, LOC103864664, LOC103864750, LOC103864866, LOC103864898,
LOC103864966, LOC103865112, LOC103865114, LOC103865217, LOC103865224, LOC103865329, LOC103865430, LOC103865490, LOC103865732, LOC103865887, LOC103865978, LOC103866154, LOC103866225, LOC103866259, LOC103866294, LOC103866337, LOC103866348, LOC103866482, LOC103866697, LOC103866995, LOC103867055, LOC103867228, LOC103867291, LOC103867465, LOC103867588,
LOC103867620, LOC103867646, LOC103867903, LOC103867943, LOC103868005, LOC103868127, LOC103868387, LOC103868476, LOC103869045, LOC103869152, LOC103869491, LOC103869500, LOC103869533, LOC103869607, LOC103869673, LOC103869928, LOC103870065, LOC103870088, LOC103870099, LOC103870103, LOC103870277, LOC103870352, LOC103870470, LOC103870659, LOC103870784,
LOC103870929, LOC103870983, LOC103871298, LOC103871305, LOC103871456, LOC103871591, LOC103871652, LOC103871747, LOC103871792, LOC103871794, LOC103871904, LOC103872306, LOC103872316, LOC103872377, LOC103872414, LOC103872470, LOC103872727, LOC103872751, LOC103873236, LOC103873237, LOC103873241, LOC103873314, LOC103873430, LOC103873783, LOC103874190,
LOC103874359, LOC103874450, LOC103874498, LOC103874534, LOC103874572, LOC103874638, LOC103874705, LOC103874822, LOC103874910, LOC103875151, LOC103875164, LOC103875335, MIR5713, TRNAA-AGC, TRNAA-UGC, TRNAC-GCA, TRNAI-UAU, TRNASTOP-UCA, TRNAV-AAC
